One subsystem of AGORA2 Staphylococcus simulans ACS 120 V Sch1, a genome-scale metabolic model of Staphylococcus simulans ACS 120 V Sch1, version 2.01: 6 reactions and 9 genes.

1. acetolactate decarboxylase, EC 4.1.1.5
   (S)-2-Acetolactate + H+ → (R)-Acetoin + CO2  (cytosol)
   Genes: g.28050.CDS.259

2. acetoin dehydrogenase complex, EC 2.3.1.190
   (R)-Acetoin + CoA + NAD+ ⇌ Acetaldehyde + Acetyl-CoA + H+ + NADH  (cytosol)
   Genes: g.28050.CDS.909 and g.28050.CDS.155 and g.28050.CDS.639 and g.28050.CDS.744

3. R R butanediol dehydrogenase, EC 1.1.1.4
   R R 2 3 Butanediol + NAD+ ⇌ (R)-Acetoin + H+ + NADH  (cytosol)
   Genes: g.28050.CDS.568

4. acyl-CoA dehydrogenase (butanoyl-CoA), EC 1.3.8.1
   crotonoyl-CoA(4-) + H+ + NADH ⇌ Butanoyl-CoA + NAD+  (cytosol)
   Genes: g.28050.CDS.544

5. Phosphate butyryltransferase (EC 2.3.1.19)
   Butanoyl-CoA + phosphate ⇌ Butanoyl phosphate + CoA  (cytosol)
   Genes: g.28050.CDS.1476

6. Butyrate kinase, reversible, EC 2.7.2.7
   ATP + Butyrate ⇌ ADP + Butanoyl phosphate  (cytosol)
   Genes: g.28050.CDS.1799

Genes: g.28050.CDS.259, g.28050.CDS.544, g.28050.CDS.909, g.28050.CDS.155, g.28050.CDS.639, g.28050.CDS.744, g.28050.CDS.568, g.28050.CDS.1799, g.28050.CDS.1476

Subsystem: Butanoate metabolism